Organism: Bifidobacterium breve DSM 20213 = JCM 1192. Proteins placed by automatic annotation (unreviewed entries).

Member: glucose-1-phosphate adenylyltransferase (EC 2.7.7.27). Genes: glgC (BIFBRE_03901, D4BP93)
  alpha-D-glucose 1-phosphate + ATP + H(+) = ADP-alpha-D-glucose + diphosphate [RHEA:12120]
Other members. Genes: glgB (BIFBRE_03698, D4BNP7)

Pathway: glycogen biosynthesis (glycan biosynthesis) in Bifidobacterium breve DSM 20213 = JCM 1192.
